A KEGG organism pathway
Organism: Jejuibacter calystegiae (Prokaryotes > Bacteria > Enterobacteria > Jejuibacter)
Genes are placed on KEGG's reference pathway by orthology. The organism may not use every step.

## Reactions
  Palmitoyl-CoA => Hexadecanoic acid. Palmitoyl-CoA + H2O <=> CoA + Hexadecanoic acid (R01274, EC 3.1.2.2, 3.1.2.20, 3.1.2.-). Catalysed by acyl-CoA thioesterase I: tesA (FEM41_11570); acyl-CoA thioesterase II: tesB (FEM41_11095); acyl-CoA thioesterase: yciA (FEM41_19065).

Name of this pathway: Biosynthesis of unsaturated fatty acids - Jejuibacter calystegiae
KEGG pathway izh01040
Class: Metabolism > Lipid metabolism
